# MAPK15
Organism: Homo sapiens
Evidence: text mining, prediction, high-throughput screens or automatic expansion of pathway diagrams; not curated as such by hand
Identifier: Q8TD08
Protein name: Mitogen-activated protein kinase 15

Text-mined or predicted regulation:
- TGFB1I1 (Transforming growth factor beta-1-induced transcript 1 protein) induces transcription of MAPK15 [ExTRI; PMID 16624805]
- Transcription factors without a cited paper, each regulates transcription of MAPK15: CTCF, EGR1, HNF4A, TFAP2C [PAZAR, DoRothEA confidence D]